Ectoine biosynthesis in Limimonas halophila

Class: Amine and polyamine biosynthesis. Proteins placed by automatic annotation (unreviewed entries).

Sub-pathway: L-ectoine from L-aspartate 4-semialdehyde
Step 1 of 3: diaminobutyrate--2-oxoglutarate transaminase (EC 2.6.1.76). Genes: SAMN05216241_10481 (A0A1G7QQG8)
  L-2,4-diaminobutanoate + 2-oxoglutarate = L-aspartate 4-semialdehyde + L-glutamate [RHEA:11160]
Step 2 of 3: diaminobutyrate acetyltransferase (EC 2.3.1.178). Genes: ectA (SAMN05216241_10480, A0A1G7QNK8)
  L-2,4-diaminobutanoate + acetyl-CoA = (2S)-4-acetamido-2-aminobutanoate + CoA + H(+) [RHEA:16901]
